D-alanine biosynthesis in Noviherbaspirillum sedimenti

Class: Amino-acid biosynthesis. Proteins placed by automatic annotation (unreviewed entries).

Sub-pathway: D-alanine from L-alanine
Step 1 of 1: alanine racemase (EC 5.1.1.1). Genes: alr (D3878_05615, A0A3A3FY57)
  L-alanine = D-alanine [RHEA:20249]
